Protoporphyrin-IX biosynthesis in Rhodoplanes roseus

Class: Porphyrin-containing compound metabolism. Proteins placed by automatic annotation (unreviewed entries).

Sub-pathway: 5-aminolevulinate from glycine
Step 1 of 1: 5-aminolevulinate synthase (EC 2.3.1.37). Genes: hemA (CH341_16695, A0A327KXE7)
  succinyl-CoA + glycine + H(+) = 5-aminolevulinate + CO2 + CoA [RHEA:12921]

Sub-pathway: coproporphyrinogen-III from 5-aminolevulinate
Step 1 of 4: porphobilinogen synthase (EC 4.2.1.24). Genes: CH341_10090 (A0A327KZD9)
  2 5-aminolevulinate = porphobilinogen + 2 H2O + H(+) [RHEA:24064]
Step 2 of 4: hydroxymethylbilane synthase (EC 2.5.1.61). Genes: hemC (CH341_21800, A0A327KTK5)
  4 porphobilinogen + H2O = hydroxymethylbilane + 4 NH4(+) [RHEA:13185]
Step 3 of 4: uroporphyrinogen-III synthase (EC 4.2.1.75). Genes: CH341_21795 (A0A327KV50)
  hydroxymethylbilane = uroporphyrinogen III + H2O [RHEA:18965]
Step 4 of 4: uroporphyrinogen decarboxylase (EC 4.1.1.37). Genes: hemE (CH341_11085, A0A327KZD2)
  uroporphyrinogen III + 4 H(+) = coproporphyrinogen III + 4 CO2 [RHEA:19865]

Sub-pathway: protoporphyrinogen-IX from coproporphyrinogen-III (AdoMet route)
Step 1 of 1: coproporphyrinogen dehydrogenase (EC 1.3.98.3). Genes: hemN (CH341_29615, A0A327KQ05)
  coproporphyrinogen III + 2 S-adenosyl-L-methionine = protoporphyrinogen IX + 2 5'-deoxyadenosine + 2 L-methionine + 2 CO2 [RHEA:15425]

Sub-pathway: protoporphyrin-IX from protoporphyrinogen-IX
Step 1 of 1. Genes: CH341_16080 (A0A327KYE7), CH341_11090 (A0A327KYW5)
  protoporphyrinogen IX + 3 A = protoporphyrin IX + 3 AH2 [RHEA:62000]
